# Protein modification > dephosphorylation > serine/threonine protein phosphatase superfamily > PPM/PP2C Mn/Mg-dependent phosphatase families > clade B phosphatase

Organism: Arabidopsis thaliana
Source: MapMan bin assignment (Mercator4 X4, Ensembl Plants 39)

Genes assigned to this bin (1):
- AT1G67820 (Protein phosphatase 2C family protein)

Identifier: 18.10.1.2.2
Parent bin: Protein modification > dephosphorylation > serine/threonine protein phosphatase superfamily > PPM/PP2C Mn/Mg-dependent phosphatase families
